Pathway: Glutathione metabolism - Mycoplasmoides pneumoniae FH
KEGG pathway mpj00480
Organism: Mycoplasmoides pneumoniae FH (Prokaryotes > Bacteria > Mycoplasmatota > Mycoplasmoides)
The steps and any description are KEGG's general ones. This genome's genes are matched to them by orthology.
Class: Metabolism > Metabolism of other amino acids

Reactions:
- Cys-Gly => Glycine + L-Cysteine. Cys-Gly + H2O <=> L-Cysteine + Glycine (R00899, EC 3.4.11.1). Catalysed by leucyl aminopeptidase: MPNE_0674.
- R-S-Cysteinylglycine => S-Substituted L-cysteine + Glycine. R-S-Cysteinylglycine + H2O <=> S-Substituted L-cysteine + Glycine (R04951, EC 3.4.11.1). Catalysed by leucyl aminopeptidase: MPNE_0674.
